Pathway: Novobiocin biosynthesis - Stratiformator vulcanicus
KEGG pathway svp00401
Organism: Stratiformator vulcanicus (Prokaryotes > Bacteria > Planctomycetota > Stratiformator)
The steps and any description are KEGG's general ones. This genome's genes are matched to them by orthology.
Only part of this genome's gene assignments is listed here.
Class: Metabolism > Biosynthesis of other secondary metabolites

Reactions:
L-Tyrosine <=> 3-(4-Hydroxyphenyl)pyruvate. L-Tyrosine + 2-Oxoglutarate <=> 3-(4-Hydroxyphenyl)pyruvate + L-Glutamate (R00734, EC 2.6.1.1, 2.6.1.9). Catalysed by aspartate aminotransferase: Pan189_01420, Pan189_16120; histidinol-phosphate aminotransferase: hisC (Pan189_29680).
Prephenate => 3-(4-Hydroxyphenyl)pyruvate. Prephenate + NAD+ <=> 3-(4-Hydroxyphenyl)pyruvate + CO2 + NADH + H+ (R01728, EC 1.3.1.12). Catalysed by cyclohexadieny/prephenate dehydrogenase: Pan189_25410.
